Pathway: Arginine biosynthesis - Microbacterium lushaniae
KEGG pathway mlz00220
Organism: Microbacterium lushaniae (Prokaryotes > Bacteria > Actinomycetota > Microbacterium)
Derived from the reference map by orthology, which does not show that the pathway is active here.
Class: Metabolism > Amino acid metabolism

Ornithine-ammonia cycle (module M00978, complete in this genome)
1. Ammonia => L-Glutamine. ATP + L-Glutamate + Ammonia <=> ADP + Orthophosphate + L-Glutamine (R00253, EC 6.3.1.2). Catalysed by glutamine synthetase: glnA (F6J85_08840), F6J85_08955.
2. L-Glutamine => Carbamoyl phosphate. 2 ATP + L-Glutamine + HCO3- + H2O <=> 2 ADP + Orthophosphate + L-Glutamate + Carbamoyl phosphate (R00575, EC 6.3.5.5). Catalysed by carbamoyl-phosphate synthase large subunit: carB (F6J85_08345); carbamoyl-phosphate synthase small subunit: carA (F6J85_08350).
3. Carbamoyl phosphate => L-Citrulline. Carbamoyl phosphate + L-Ornithine <=> Orthophosphate + L-Citrulline (R01398, EC 2.1.3.3). Catalysed by ornithine carbamoyltransferase: argF (F6J85_06060).
4. L-Citrulline => N-(L-Arginino)succinate. ATP + L-Citrulline + L-Aspartate <=> AMP + Diphosphate + N-(L-Arginino)succinate (R01954, EC 6.3.4.5). Catalysed by argininosuccinate synthase: argG (F6J85_00305).
5. N-(L-Arginino)succinate => L-Arginine. N-(L-Arginino)succinate <=> Fumarate + L-Arginine (R01086, EC 4.3.2.1). Catalysed by argininosuccinate lyase: argH (F6J85_06070).
6. L-Arginine => CO2 + Ammonia. L-Arginine + 2 H2O <=> L-Ornithine + CO2 + 2 Ammonia (R13308, EC 3.5.3.27). Catalysed by arginine dihydrolase: F6J85_15845.

Ornithine biosynthesis, glutamate => ornithine (module M00028, complete in this genome)
1. L-Glutamate => N-Acetyl-L-glutamate. Acetyl-CoA + L-Glutamate <=> CoA + N-Acetyl-L-glutamate (R00259, EC 2.3.1.1). Catalysed by amino-acid N-acetyltransferase: F6J85_01315; glutamate N-acetyltransferase / amino-acid N-acetyltransferase: argJ (F6J85_06045).
2. N-Acetyl-L-glutamate => N-Acetyl-L-glutamate 5-phosphate. ATP + N-Acetyl-L-glutamate <=> ADP + N-Acetyl-L-glutamate 5-phosphate (R02649, EC 2.7.2.8). Catalysed by acetylglutamate kinase: argB (F6J85_06050).
3. N-Acetyl-L-glutamate 5-phosphate => N-Acetyl-L-glutamate 5-semialdehyde. N-Acetyl-L-glutamate 5-semialdehyde + Orthophosphate + NADP+ <=> N-Acetyl-L-glutamate 5-phosphate + NADPH + H+ (R03443, EC 1.2.1.38). Catalysed by N-acetyl-gamma-glutamyl-phosphate reductase: F6J85_06040.
4. N-Acetyl-L-glutamate 5-semialdehyde => N-Acetylornithine. N-Acetylornithine + 2-Oxoglutarate <=> N-Acetyl-L-glutamate 5-semialdehyde + L-Glutamate (R02283, EC 2.6.1.11). Catalysed by acetylornithine/N-succinyldiaminopimelate aminotransferase: F6J85_06055.
5. N-Acetylornithine <=> L-Ornithine. N-Acetylornithine + L-Glutamate <=> L-Ornithine + N-Acetyl-L-glutamate (R02282, EC 2.3.1.35). Catalysed by glutamate N-acetyltransferase / amino-acid N-acetyltransferase: argJ.

Further reactions
* L-Arginine => L-Ornithine + Urea. L-Arginine + H2O <=> L-Ornithine + Urea (R00551, EC 3.5.3.1). Catalysed by arginase: F6J85_05155.
* L-Glutamate <=> Ammonia. L-Glutamate + NADP+ + H2O <=> 2-Oxoglutarate + Ammonia + NADPH + H+ (R00248, EC 1.4.1.4). Catalysed by glutamate dehydrogenase (NADP+): F6J85_07705.
* L-Glutamine => Ammonia. L-Glutamine + H2O <=> L-Glutamate + Ammonia (R00256, EC 3.5.1.2, 6.3.5.5). Catalysed by glutaminase: glsA (F6J85_05255), F6J85_08620; carbamoyl-phosphate synthase large subunit: carB; carbamoyl-phosphate synthase small subunit: carA; phosphoribosylformylglycinamidine synthase subunit PurQ / glutaminase: purQ (F6J85_00620).
* Urea => Ammonia + HCO3-. Urea + 2 H2O <=> HCO3- + 2 Ammonia (R13420, EC 3.5.1.5). Catalysed by urease subunit gamma: F6J85_14270.
* 2-Oxoglutarate => L-Glutamate. L-Alanine + 2-Oxoglutarate <=> Pyruvate + L-Glutamate (R00258, EC 2.6.1.2). Catalysed by alanine-synthesizing transaminase: F6J85_04910.
* 2-Oxoglutarate => L-Glutamate. L-Aspartate + 2-Oxoglutarate <=> Oxaloacetate + L-Glutamate (R00355, EC 2.6.1.1). Catalysed by aspartate aminotransferase: F6J85_13750.

Compounds on the reference map, across all species
CO2; Ammonia; L-Glutamate; 2-Oxoglutarate; L-Aspartate; L-Arginine; L-Glutamine; L-Ornithine; Urea; Fumarate; Carbamoyl phosphate; L-Citrulline; N-Acetylornithine; N-Acetyl-L-glutamate; Urea-1-carboxylate; N-Acetyl-L-glutamate 5-semialdehyde; N-(L-Arginino)succinate; N-Acetyl-L-glutamate 5-phosphate; N-Acetyl-L-citrulline; LysW-L-glutamate; LysW-L-glutamyl 5-phosphate; LysW-L-glutamate 5-semialdehyde; LysW-L-ornithine

Modules complete in this genome
* Ornithine biosynthesis, glutamate => ornithine (M00028)
* Arginine biosynthesis, ornithine => arginine (M00844)
* Ornithine-ammonia cycle (M00978)

Related pathways
* Citrate cycle (TCA cycle); Pyrimidine metabolism; Alanine, aspartate and glutamate metabolism; Arginine and proline metabolism; D-Amino acid metabolism; Nitrogen metabolism
